Organism: Flavobacterium aquariorum. Proteins placed by automatic annotation (unreviewed entries).

Sub-pathway: alpha-ribazole from 5,6-dimethylbenzimidazole
Step 1 of 2: nicotinate-nucleotide--dimethylbenzimidazole phosphoribosyltransferase (EC 2.4.2.21). Genes: cobT (DOS84_13260, A0A2W7UHK6)
  5,6-dimethylbenzimidazole + nicotinate beta-D-ribonucleotide = alpha-ribazole 5'-phosphate + nicotinate + H(+) [RHEA:11196]

Pathway: alpha-ribazole biosynthesis (nucleoside biosynthesis) in Flavobacterium aquariorum.
